Virion - Ebolavirus, Lyssavirus and Morbillivirus - Scomber japonicus (chub mackerel)
KEGG pathway sjo03265
Organism: Scomber japonicus (chub mackerel) (Eukaryotes > Animals > Fishes > other Teleostei)
Projected from a reference pathway through KEGG orthologs, so not all of it need apply to this organism.
Class: Genetic Information Processing > Information processing in viruses

[Genes]
* nradd (128366576): tumor necrosis factor receptor superfamily member 16 [K02583]
* ngfra (128379408): tumor necrosis factor receptor superfamily member 16 [K02583]
* ngfrb (128381937): nerve growth factor receptor b [K02583]
* rca2.1 (128357092): regulator of complement activation group 2 gene 1 isoform X1 [K04007]
* 128368209: acetylcholine receptor subunit alpha-like [K04803]
* chrna1 (128373321): acetylcholine receptor subunit alpha [K04803]
* 128354022: neural cell adhesion molecule 2-like [K06491]
* ncam1b (128360091): neural cell adhesion molecule 1b isoform X1 [K06491]
* ncam3 (128366536): neural cell adhesion molecule 1 [K06491]
* nectin4b (128368719): poliovirus receptor-related 4 [K06593]
* nectin4a (128384376): poliovirus receptor-related 4 [K06593]
* npc1 (128368888): NPC intracellular cholesterol transporter 1 [K12385]
